# INO80 family mediated chromatin remodeling pathway

Organism: Rattus rattus
Source: Rat Genome Database Pathway Ontology annotations
Evidence codes: ISO sequence orthology

The INO80 (inositol requiring 80) family of remodelers has been initially purified from Saccharomyces cerevisiae. It promotes transcriptional activation and DNA repair.

Genes annotated directly (33):
- Tfpt (TCF3 fusion partner): ISO PMID:21502417
- Mcrs1 (microspherule protein 1): ISO PMID:21502417
- Epc1 (enhancer of polycomb homolog 1): ISO PMID:21502417
- Actr6 (actin related protein 6): ISO PMID:21502417
- Trrap (transformation/transcription domain associated protein): ISO PMID:21502417
- Morf4l2 (mortality factor 4 like 2): ISO PMID:21502417
- Meaf6 (MYST/Esa1 associated factor 6): ISO PMID:21502417
- Ino80d (INO80 complex subunit D): ISO PMID:21502417
- Morf4l1 (mortality factor 4 like 1): ISO PMID:21502417
- Ing3 (inhibitor of growth family member 3): ISO PMID:21502417
- Actb (actin beta): ISO PMID:21502417
- Nfrkb (nuclear factor related to kappaB binding protein): ISO PMID:21502417
- Vps72 (vacuolar protein sorting 72 homolog): ISO PMID:21502417
- Ino80c (INO80 complex subunit C): ISO PMID:21502417
- Actr5 (actin related protein 5): ISO PMID:21502417
- Dmap1 (DNA methyltransferase 1 associated protein 1): ISO PMID:21502417
- Actl6a (actin like 6A): ISO PMID:21502417
- Ino80b (INO80 complex subunit B): ISO PMID:21502417
- Yy1 (YY1 transcription factor): ISO PMID:21502417
- Actr8 (actin related protein 8): ISO PMID:21502417
- Ino80 (INO80 complex ATPase subunit): ISO PMID:21502417
- Znhit1 (zinc finger HIT-type containing 1): ISO PMID:21502417
- Kat5 (lysine acetyltransferase 5): ISO PMID:21502417
- Uchl5 (ubiquitin C-terminal hydrolase L5): ISO PMID:21502417
- Brd8 (bromodomain containing 8): ISO PMID:21502417
- Yeats4 (YEATS domain containing 4): ISO PMID:21502417
- Ruvbl2 (RuvB like AAA ATPase 2): ISO PMID:21502417
- Ino80e (INO80 complex subunit E): ISO PMID:21502417
- Ep400 (E1A binding protein p400): ISO PMID:21502417
- Epc2 (enhancer of polycomb 2): ISO PMID:21502417
- Srcap (Snf2 related CREBBP activator protein): ISO PMID:21502417
- Mrgbp (MRG domain binding protein): ISO PMID:21502417
- Ruvbl1 (RuvB like AAA ATPase 1): ISO PMID:21502417

Identifier: PW:0001408
Parent terms: is a chromatin remodeling pathway
